A KEGG organism pathway
Organism: Lysinibacillus sp. B2A1 (Prokaryotes > Bacteria > Bacilli > Lysinibacillus)
Projected from a reference pathway through KEGG orthologs, so not all of it need apply to this organism.

[Reactions]
* Benzoyl phosphate => Benzoate. Benzoyl phosphate + H2O <=> Benzoate + Orthophosphate (R01421, EC 3.6.1.7). Catalysed by acylphosphatase: C3943_16920.
* Parathion => Paraoxon. Parathion + [Reduced NADPH---hemoprotein reductase] + Oxygen <=> Paraoxon + [Oxidized NADPH---hemoprotein reductase] + Sulfur + H2O (R05259, EC 1.14.14.1). Catalysed by cytochrome P450 / NADPH-cytochrome P450 reductase: C3943_16245.
* Crotonoyl-CoA => (S)-3-Hydroxybutanoyl-CoA. (S)-3-Hydroxybutanoyl-CoA <=> Crotonoyl-CoA + H2O (R03026, EC 4.2.1.17). Catalysed by enoyl-CoA hydratase: C3943_00215.
* 3-Hydroxy-5-oxohexanoate => 3-Hydroxy-5-oxohexanoyl-CoA. 3-Hydroxy-5-oxohexanoate + Acetyl-CoA <=> 3-Hydroxy-5-oxohexanoyl-CoA + Acetate (R07832, EC 2.8.3.8). Catalysed by acetate CoA/acetoacetate CoA-transferase beta subunit: C3943_01970.

Name of this pathway: Aminobenzoate degradation - Lysinibacillus sp. B2A1
KEGG pathway lyb00627
Class: Metabolism > Xenobiotics biodegradation and metabolism
